A KEGG organism pathway
Organism: Virgibacillus sp. 6R (Prokaryotes > Bacteria > Bacilli > Virgibacillus)
Derived from the reference map by orthology, which does not show that the pathway is active here.

Reaction sequence 1
1) L-Aspartate => Iminoaspartate. L-Aspartate + Oxygen <=> Iminoaspartate + Hydrogen peroxide (R00481, EC 1.4.3.16). Catalysed by L-aspartate oxidase: BKP57_13985.
2) Iminoaspartate => Quinolinate. Quinolinate + 2 H2O + Orthophosphate <=> Iminoaspartate + Glycerone phosphate (R04292, EC 2.5.1.72). Catalysed by quinolinate synthase: BKP57_13975.
3) Quinolinate => Nicotinate D-ribonucleotide. Nicotinate D-ribonucleotide + Diphosphate + CO2 <=> Quinolinate + 5-Phospho-alpha-D-ribose 1-diphosphate (R03348, EC 2.4.2.19). Catalysed by nicotinate-nucleotide pyrophosphorylase (carboxylating): BKP57_13980.
4) Nicotinate D-ribonucleotide <=> Deamino-NAD+. ATP + Nicotinate D-ribonucleotide <=> Diphosphate + Deamino-NAD+ (R03005, EC 2.7.7.18). Catalysed by nicotinate-nucleotide adenylyltransferase: BKP57_01220.
5) Deamino-NAD+ => NAD+. ATP + Deamino-NAD+ + Ammonia <=> AMP + Diphosphate + NAD+ (R00189, EC 6.3.1.5). Catalysed by NAD+ synthase: BKP57_01545.

Further reactions
Succinate semialdehyde => Succinate. Succinate semialdehyde + NAD+ + H2O <=> Succinate + NADH + H+ (R00713, EC 1.2.1.16). Catalysed by succinate-semialdehyde dehydrogenase / glutarate-semialdehyde dehydrogenase: gabD (BKP57_05370), gabD (BKP57_16660).
Succinate semialdehyde => Succinate. Succinate semialdehyde + NADP+ + H2O <=> Succinate + NADPH + H+ (R00714, EC 1.2.1.16, 1.2.1.79). Catalysed by succinate-semialdehyde dehydrogenase / glutarate-semialdehyde dehydrogenase: gabD.
Nicotinate D-ribonucleotide <=> Nicotinate. Nicotinate D-ribonucleotide + Diphosphate + ADP + Orthophosphate <=> Nicotinate + 5-Phospho-alpha-D-ribose 1-diphosphate + ATP + H2O + H+ (R01724, EC 6.3.4.21). Catalysed by nicotinate phosphoribosyltransferase: BKP57_02775.
Nicotinate D-ribonucleotide => Nicotinate D-ribonucleoside. Nicotinate D-ribonucleotide + H2O <=> Nicotinate D-ribonucleoside + Orthophosphate (R03346, EC 3.1.3.5). Catalysed by 5'/3'-nucleotidase: BKP57_12135.
Nicotinate D-ribonucleoside <=> Nicotinate. Nicotinate D-ribonucleoside + Orthophosphate <=> Nicotinate + alpha-D-Ribose 1-phosphate + H+ (R02295, EC 2.4.2.1). Catalysed by purine-nucleoside phosphorylase: BKP57_00475; purine-nucleoside phosphorylase: BKP57_03135.
Nicotinamide D-ribonucleotide <=> NAD+. ATP + Nicotinamide D-ribonucleotide <=> Diphosphate + NAD+ (R00137, EC 2.7.7.18). Catalysed by nicotinate-nucleotide adenylyltransferase: BKP57_01220.
NAD+ => NADP+. ATP + NAD+ <=> ADP + NADP+ (R00104, EC 2.7.1.23). Catalysed by NAD+ kinase: BKP57_02655, BKP57_03535.
NAD+ => Nicotinamide. NAD+ + Histone N6-acetyl-L-lysine + H2O <=> Nicotinamide + Histone-L-lysine + O-Acetyl-ADP-ribose + H+ (R10633, EC 2.3.1.286). Catalysed by NAD-dependent protein deacetylase/lipoamidase: BKP57_09455.
NAD+ => Nicotinamide. NAD+ + Protein N6-acetyl-L-lysine + H2O <=> Nicotinamide + Protein lysine + O-Acetyl-ADP-ribose + H+ (R10634, EC 2.3.1.286). Catalysed by NAD-dependent protein deacetylase/lipoamidase: BKP57_09455.
Nicotinamide D-ribonucleotide => Nicotinamide-beta-riboside. Nicotinamide D-ribonucleotide + H2O <=> Nicotinamide-beta-riboside + Orthophosphate (R02323, EC 3.1.3.5). Catalysed by 5'/3'-nucleotidase: BKP57_12135.
Nicotinamide-beta-riboside <=> Nicotinamide. Nicotinamide-beta-riboside + Orthophosphate <=> Nicotinamide + alpha-D-Ribose 1-phosphate (R02294, EC 2.4.2.1). Catalysed by purine-nucleoside phosphorylase: BKP57_00475; purine-nucleoside phosphorylase: BKP57_03135.

Name of this pathway: Nicotinate and nicotinamide metabolism - Virgibacillus sp. 6R
KEGG pathway vig00760
Class: Metabolism > Metabolism of cofactors and vitamins

Modules complete in this genome
NAD biosynthesis, aspartate => quinolinate => NAD (M00115)
